ZP2: predicted functional interactions
Reactome functional interaction network. Organism: Homo sapiens.

- ZP2 has a predicted functional interaction (classifier score) with ACR (0.94).